Organism: Aeromonas cavernicola. Proteins placed by automatic annotation (unreviewed entries).

Member: 3-deoxy-8-phosphooctulonate synthase (EC 2.5.1.55). Genes: kdsA (CUC53_17630, A0A2H9U0G8), kdsA (CUC53_15200, A0A2H9U1L6)
  D-arabinose 5-phosphate + phosphoenolpyruvate + H2O = 3-deoxy-alpha-D-manno-2-octulosonate-8-phosphate + phosphate [RHEA:14053]
Member: Kdo2-lipid IVA acyltransferase (EC 2.3.1.241). Genes: lpxL (CUC53_00375, A0A2H9U9N3)
  an alpha-Kdo-(2->4)-alpha-Kdo-(2->6)-lipid IVA + a fatty acyl-[ACP] = an alpha-Kdo-(2->4)-alpha-Kdo-(2->6)-(acyl)-lipid IVA + holo-[ACP] [RHEA:69396]
Member: acyl-Kdo2-lipid IVA acyltransferase (EC 2.3.1.243). Genes: lpxM (CUC53_03990, A0A2H9U7U2), lpxM (CUC53_03995, A0A2H9U7W6)
  an alpha-Kdo-(2->4)-alpha-Kdo-(2->6)-(acyl)-lipid IVA + a fatty acyl-[ACP] = an alpha-Kdo-(2->4)-alpha-Kdo-(2->6)-lipid A + holo-[ACP] [RHEA:69400]

Pathway: lipopolysaccharide biosynthesis (bacterial outer membrane biogenesis) in Aeromonas cavernicola.
